Organism: Pedobacter cryotolerans. Proteins placed by automatic annotation (unreviewed entries).

Sub-pathway: (S)-tetrahydrodipicolinate from L-aspartate
Step 1 of 4: aspartate kinase (EC 2.7.2.4). Genes: FA045_04735 (A0A4U1C8E0), FA045_05210 (A0A4V5NYG9)
  L-aspartate + ATP = 4-phospho-L-aspartate + ADP [RHEA:23776]
Step 1 of 4: aspartate kinase (EC 2.7.2.4); homoserine dehydrogenase (EC 1.1.1.3). Genes: thrA (FA045_03090, A0A4U1CGP1)
  L-aspartate + ATP = 4-phospho-L-aspartate + ADP [RHEA:23776]
  L-homoserine + NAD(+) = L-aspartate 4-semialdehyde + NADH + H(+) [RHEA:15757]
  L-homoserine + NADP(+) = L-aspartate 4-semialdehyde + NADPH + H(+) [RHEA:15761]
Step 2 of 4: aspartate-semialdehyde dehydrogenase (EC 1.2.1.11). Genes: asd (FA045_15420, A0A4U1C290)
  L-aspartate 4-semialdehyde + phosphate + NADP(+) = 4-phospho-L-aspartate + NADPH + H(+) [RHEA:24284]
Step 3 of 4: 4-hydroxy-tetrahydrodipicolinate synthase (EC 4.3.3.7). Genes: dapA (FA045_14915, A0A4U1C086)
  L-aspartate 4-semialdehyde + pyruvate = (2S,4S)-4-hydroxy-2,3,4,5-tetrahydrodipicolinate + H2O + H(+) [RHEA:34171]
Step 4 of 4: 4-hydroxy-tetrahydrodipicolinate reductase (EC 1.17.1.8). Genes: dapB (FA045_16835, A0A4U1BXD9)
  (S)-2,3,4,5-tetrahydrodipicolinate + NADP(+) + H2O = (2S,4S)-4-hydroxy-2,3,4,5-tetrahydrodipicolinate + NADPH + H(+) [RHEA:35331]
  (S)-2,3,4,5-tetrahydrodipicolinate + NAD(+) + H2O = (2S,4S)-4-hydroxy-2,3,4,5-tetrahydrodipicolinate + NADH + H(+) [RHEA:35323]

Sub-pathway: DL-2,6-diaminopimelate from LL-2,6-diaminopimelate
Step 1 of 1: diaminopimelate epimerase (EC 5.1.1.7). Genes: dapF (FA045_01775, A0A4U1CC31)
  (2S,6S)-2,6-diaminopimelate = meso-2,6-diaminopimelate [RHEA:15393]

Sub-pathway: L-lysine from DL-2,6-diaminopimelate
Step 1 of 1: diaminopimelate decarboxylase (EC 4.1.1.20). Genes: lysA (FA045_04730, A0A4U1C9X2)
  meso-2,6-diaminopimelate + H(+) = L-lysine + CO2 [RHEA:15101]

Pathway: L-lysine biosynthesis via DAP pathway (amino-acid biosynthesis) in Pedobacter cryotolerans.
